Organism: Thermofilum adornatum 1910b, genome GCF_000446015.1 (Crenarchaeota); 3 of 5 orthologous groups of one pathway present.

- XapA, Purine nucleoside phosphorylase (COG0005; EC 2.4.2.1): N186_RS04295 (WP_020962546.1, 262 aa)
- Apt, Adenine/guanine phosphoribosyltransferases (COG0503; EC 2.4.2.7): N186_RS06525 (WP_020962991.1, 243 aa), N186_RS09120 (WP_020963532.1, 246 aa)
- Hpt1, Hypoxanthine phosphoribosyltransferase (COG2236; EC  2.4.2.8;EC 2.4.2.22): N186_RS02840 (WP_020962269.1, 184 aa), N186_RS04305 (WP_020962548.1, 223 aa)
Not found in this genome: DeoD (COG0813), HptA (COG0634)

Pathway or system: Purine salvage.
